Organism: Salmonella enterica subsp. enterica serovar Typhimurium str. 14028S. Proteins placed by automatic annotation (unreviewed entries).

Sub-pathway: prephenate from chorismate
Step 1 of 1: chorismate mutase (EC 5.4.99.5). Genes: STM14_1531 (A0A0F6B0I3)
  chorismate = prephenate [RHEA:13897]
Step 1 of 1: chorismate mutase (EC 5.4.99.5); prephenate dehydrogenase (EC 1.3.1.12). Genes: tyrA (STM14_3270, A0A0F6B5A0)
  chorismate = prephenate [RHEA:13897]
  prephenate + NAD(+) = 3-(4-hydroxyphenyl)pyruvate + CO2 + NADH [RHEA:13869]
Step 1 of 1: chorismate mutase (EC 5.4.99.5); prephenate dehydratase (EC 4.2.1.51). Genes: pheA (STM14_3268, A0A0F6B598)
  chorismate = prephenate [RHEA:13897]
  prephenate + H(+) = 3-phenylpyruvate + CO2 + H2O [RHEA:21648]

Pathway: prephenate biosynthesis (metabolic intermediate biosynthesis) in Salmonella enterica subsp. enterica serovar Typhimurium str. 14028S.
